Phospholipid metabolism in Anaerobranca californiensis DSM 14826

Class: Lipid metabolism. Proteins placed by automatic annotation (unreviewed entries).

Member: acyl phosphate:glycerol-3-phosphate acyltransferase (EC 2.3.1.275). Genes: plsY (SAMN02745227_01041, A0A1M6N786)
  an acyl phosphate + sn-glycerol 3-phosphate = a 1-acyl-sn-glycero-3-phosphate + phosphate [RHEA:34075]
Member: phosphate acyltransferase (EC 2.3.1.274). Genes: plsX (SAMN02745227_00186, A0A1M6KN74)
  a fatty acyl-[ACP] + phosphate = an acyl phosphate + holo-[ACP] [RHEA:42292]
